Trehalose biosynthesis in Kribbella antiqua

Class: Glycan biosynthesis. Proteins placed by automatic annotation (unreviewed entries).

Member: trehalose-phosphatase (EC 3.1.3.12). Genes: EV646_111148 (A0A4R2IIC2)
  alpha,alpha-trehalose 6-phosphate + H2O = alpha,alpha-trehalose + phosphate [RHEA:23420]
Other members. Genes: EV646_1056 (A0A4R2IR41)
